Arginine and proline metabolism - Zalophus californianus (California sea lion)
KEGG pathway zca00330
Organism: Zalophus californianus (California sea lion) (Eukaryotes > Animals > Mammals > Carnivora)
The steps and any description are KEGG's general ones. This genome's genes are matched to them by orthology.
Class: Metabolism > Amino acid metabolism

## Proline metabolism (module M00972, complete in this genome)
1) L-Ornithine <=> L-Glutamate 5-semialdehyde. L-Ornithine + 2-Oxoglutarate <=> L-Glutamate 5-semialdehyde + L-Glutamate (R00667, EC 2.6.1.13). Catalysed by ornithine--oxo-acid transaminase: OAT (113923704).
2) L-Glutamate 5-semialdehyde <=> (S)-1-Pyrroline-5-carboxylate. L-Glutamate 5-semialdehyde <=> (S)-1-Pyrroline-5-carboxylate + H2O (R03314). Non-enzymatic.
3) (S)-1-Pyrroline-5-carboxylate <=> L-Proline. L-Proline + NAD+ <=> (S)-1-Pyrroline-5-carboxylate + NADH + H+ (R01248, EC 1.5.1.2). Catalysed by pyrroline-5-carboxylate reductase: PYCR3 (113929344), PYCR2 (113932525), PYCR1 (113939691). Alternatively: L-Proline + NADP+ <=> (S)-1-Pyrroline-5-carboxylate + NADPH + H+ (R01251, EC 1.5.1.2). Catalysed by pyrroline-5-carboxylate reductase: PYCR3, PYCR2, PYCR1.
4) L-Proline => (S)-1-Pyrroline-5-carboxylate. L-Proline + Quinone <=> (S)-1-Pyrroline-5-carboxylate + Hydroquinone (R01253, EC 1.5.5.2). Catalysed by proline dehydrogenase: 113912451.

## Creatine pathway (module M00047, complete in this genome)
1) L-Arginine <=> Guanidinoacetate. L-Arginine + Glycine <=> L-Ornithine + Guanidinoacetate (R00565, EC 2.1.4.1). Catalysed by glycine amidinotransferase: GATM (113910141).
2) Guanidinoacetate => Creatine. S-Adenosyl-L-methionine + Guanidinoacetate <=> S-Adenosyl-L-homocysteine + Creatine (R01883, EC 2.1.1.2). Catalysed by guanidinoacetate N-methyltransferase: GAMT (113916152).
3) Creatine => Phosphocreatine. ATP + Creatine <=> ADP + Phosphocreatine (R01881, EC 2.7.3.2). Catalysed by creatine kinase: 113909560, CKB (113910302), CKMT2 (113928804); creatine kinase M-type: CKM (113935413).
4) Phosphocreatine => Creatinine. Phosphocreatine <=> Creatinine + Orthophosphate (R07420). Non-enzymatic.

## Proline biosynthesis, glutamate => proline (module M00015, complete in this genome)
1) L-Glutamate => L-Glutamyl 5-phosphate. ATP + L-Glutamate <=> ADP + L-Glutamyl 5-phosphate (R00239, EC 2.7.2.11). Catalysed by delta-1-pyrroline-5-carboxylate synthetase: ALDH18A1 (113923661).
2) L-Glutamyl 5-phosphate => L-Glutamate 5-semialdehyde. L-Glutamate 5-semialdehyde + Orthophosphate + NADP+ <=> L-Glutamyl 5-phosphate + NADPH + H+ (R03313, EC 1.2.1.41). Catalysed by delta-1-pyrroline-5-carboxylate synthetase: ALDH18A1.
3) L-Glutamate 5-semialdehyde <=> (S)-1-Pyrroline-5-carboxylate. L-Glutamate 5-semialdehyde <=> (S)-1-Pyrroline-5-carboxylate + H2O (R03314). Non-enzymatic.
4) (S)-1-Pyrroline-5-carboxylate <=> L-Proline. Reaction R01251 (PYCR3, PYCR2, PYCR1), as in step 3 of module M00972.

## Polyamine biosynthesis, arginine => ornithine => putrescine (module M00134, complete in this genome)
1) L-Arginine => L-Ornithine. L-Arginine + H2O <=> L-Ornithine + Urea (R00551, EC 3.5.3.1). Catalysed by arginase: ARG2 (113908714), ARG1 (113927431).
2) L-Ornithine => Putrescine. L-Ornithine <=> Putrescine + CO2 (R00670, EC 4.1.1.17). Catalysed by ornithine decarboxylase: 113925229, 113926931, 113933206, ODC1 (113937735).

## GABA biosynthesis, eukaryotes, putrescine => GABA (module M00135, complete in this genome)
1) Putrescine => N-Acetylputrescine. Reaction R01156. No gene is listed for this step.
2) N-Acetylputrescine => N4-Acetylaminobutanal. N-Acetylputrescine + H2O + Oxygen <=> N4-Acetylaminobutanal + Ammonia + Hydrogen peroxide (R04025, EC 1.4.3.4). Catalysed by monoamine oxidase: 113930699, MAOB (113930952).
3) N4-Acetylaminobutanal => 4-Acetamidobutanoate. N4-Acetylaminobutanal + NAD+ + H2O <=> 4-Acetamidobutanoate + NADH + H+ (R05050, EC 1.2.1.3). Catalysed by aldehyde dehydrogenase (NAD+): ALDH2 (113912476), 113917624, 113922238, ALDH1B1 (113934965), ALDH16A1 (113936072), ALDH3A2 (113939699), 118356251, 118356790, 118357261; aldehyde dehydrogenase family 9 member A1: ALDH9A1 (113933528); aldehyde dehydrogenase family 7 member A1: ALDH7A1 (113928974).
4) 4-Acetamidobutanoate => 4-Aminobutanoate. Reaction R01987. No gene is listed for this step.

## Polyamine biosynthesis, arginine => agmatine => putrescine => spermidine (module M00133, partly present)
1) L-Arginine => Agmatine. L-Arginine <=> Agmatine + CO2 (R00566, EC 4.1.1.19). Catalysed by arginine decarboxylase: AZIN2 (113912683).
2) Agmatine => Putrescine. Reaction R01157. No gene is listed for this step.
3) New starting compound: S-Adenosyl-L-methionine => S-Adenosylmethioninamine. S-Adenosyl-L-methionine + H+ <=> S-Adenosylmethioninamine + CO2 (R00178, EC 4.1.1.50). Catalysed by S-adenosylmethionine decarboxylase: AMD1 (113927175).
4) S-Adenosylmethioninamine + Putrescine => Spermidine. S-Adenosylmethioninamine + Putrescine <=> 5'-Methylthioadenosine + Spermidine (R01920, EC 2.5.1.16). Catalysed by spermidine synthase: SRM (113914877), 113920114.

## Further reactions
  L-Glutamate 5-semialdehyde => L-Glutamate. L-Glutamate 5-semialdehyde + NADP+ + H2O <=> L-Glutamate + NADPH + H+ (R13148, EC 1.2.1.88). Catalysed by 1-pyrroline-5-carboxylate dehydrogenase: ALDH4A1 (113908544).
  L-Arginine => N(omega)-Hydroxyarginine. L-Arginine + Oxygen + NADPH + H+ <=> N(omega)-Hydroxyarginine + NADP+ + H2O (R00558, EC 1.14.13.39). Catalysed by nitric-oxide synthase, brain: NOS1 (113913115); nitric-oxide synthase, inducible: NOS2 (113907948); nitric-oxide synthase, endothelial: NOS3 (113911718).
  N(omega)-Hydroxyarginine => Nitric oxide. NADPH + 2 N(omega)-Hydroxyarginine + 2 Oxygen + H+ <=> NADP+ + 2 Nitric oxide + 2 L-Citrulline + 2 H2O (R00111, EC 1.14.13.39). Catalysed by nitric-oxide synthase, brain: NOS1; nitric-oxide synthase, inducible: NOS2; nitric-oxide synthase, endothelial: NOS3.
  4-Guanidinobutanoate <=> 4-Aminobutanoate. 4-Guanidinobutanoate + H2O <=> 4-Aminobutanoate + Urea (R01990, EC 3.5.3.7). Catalysed by taurocyamine/4-guanidinobutanoate/3-guanidinopropanoate hydrolase: AGMAT (113937333).
  4-Aminobutanoate => 4-Guanidinobutanoate. L-Arginine + 4-Aminobutanoate <=> L-Ornithine + 4-Guanidinobutanoate (R01989, EC 2.1.4.1). Catalysed by glycine amidinotransferase: GATM.
  4-Aminobutanoate <=> Homocarnosine. ATP + L-Histidine + 4-Aminobutanoate <=> ADP + Orthophosphate + Homocarnosine (R01991, EC 6.3.2.11). Catalysed by carnosine synthase: CARNS1 (113914532).
  4-Aminobutanoate => Homocarnosine. Homocarnosine + H2O <=> 4-Aminobutanoate + L-Histidine (R01992, EC 3.4.13.18, 3.4.13.20). Catalysed by beta-Ala-His dipeptidase: CNDP1 (113912534); cytosolic nonspecific dipeptidase: CNDP2 (113912663).
  Putrescine => 4-Aminobutyraldehyde. Putrescine + Oxygen + H2O <=> 4-Aminobutyraldehyde + Ammonia + Hydrogen peroxide (R01151, EC 1.4.3.22). Catalysed by diamine oxidase: AOC1 (113910982).
  4-Aminobutyraldehyde => 4-Aminobutanoate. 4-Aminobutyraldehyde + NADP+ + H2O <=> 4-Aminobutanoate + NADPH + H+ (R01986, EC 1.2.1.3). Catalysed by aldehyde dehydrogenase (NAD+): ALDH2, 113917624, 113922238, ALDH1B1, ALDH16A1, ALDH3A2, 118356251, 118356790, 118357261; aldehyde dehydrogenase family 9 member A1: ALDH9A1; aldehyde dehydrogenase family 7 member A1: ALDH7A1.
  4-Aminobutyraldehyde => 4-Aminobutanoate. 4-Aminobutyraldehyde + NAD+ + H2O <=> 4-Aminobutanoate + NADH + H+ (R02549, EC 1.2.1.3). Catalysed by aldehyde dehydrogenase (NAD+): ALDH2, 113917624, 113922238, ALDH1B1, ALDH16A1, ALDH3A2, 118356251, 118356790, 118357261; aldehyde dehydrogenase family 9 member A1: ALDH9A1; aldehyde dehydrogenase family 7 member A1: ALDH7A1.
  Putrescine => N-Acetylputrescine. Acetyl-CoA + Putrescine <=> CoA + N-Acetylputrescine (R01154, EC 2.3.1.57). Catalysed by diamine N-acetyltransferase: SAT2 (113908276), SAT1 (113930984).
  S-Adenosylmethioninamine + Spermidine => Spermine. S-Adenosylmethioninamine + Spermidine <=> 5'-Methylthioadenosine + Spermine (R02869, EC 2.5.1.22). Catalysed by spermine synthase: 113912163, 113927441, SMS (113931549).
  Spermine => Spermidine. Spermine + Oxygen + H2O <=> Spermidine + 3-Aminopropanal + Hydrogen peroxide (R09076, EC 1.5.3.16). Catalysed by spermine oxidase: SMOX (113937906).
  L-Glutamate 5-semialdehyde => L-Glutamate. L-Glutamate 5-semialdehyde + NAD+ + H2O <=> L-Glutamate + NADH + H+ (R00245, EC 1.2.1.88). Catalysed by 1-pyrroline-5-carboxylate dehydrogenase: ALDH4A1.
  (S)-1-Pyrroline-5-carboxylate => L-Glutamate. (S)-1-Pyrroline-5-carboxylate + NAD+ + 2 H2O <=> L-Glutamate + NADH + H+ (R00707, EC 1.2.1.88). Catalysed by 1-pyrroline-5-carboxylate dehydrogenase: ALDH4A1.
  L-Proline => Hydroxyproline. L-Proline + 2-Oxoglutarate + Oxygen <=> Hydroxyproline + Succinate + CO2 (R01252, EC 1.14.11.2). Catalysed by prolyl 4-hydroxylase: P4HA3 (113915102), P4HA1 (113923359), P4HA2 (113929686).
  Hydroxyproline => L-1-Pyrroline-3-hydroxy-5-carboxylate. Hydroxyproline + Quinone <=> L-1-Pyrroline-3-hydroxy-5-carboxylate + Hydroquinone (R03295, EC 1.5.5.3). Catalysed by hydroxyproline dehydrogenase: PRODH2 (113935606).
  L-1-Pyrroline-3-hydroxy-5-carboxylate => Hydroxyproline. Hydroxyproline + NAD+ <=> L-1-Pyrroline-3-hydroxy-5-carboxylate + NADH + H+ (R03291, EC 1.5.1.2). Catalysed by pyrroline-5-carboxylate reductase: PYCR3, PYCR2, PYCR1.
  L-1-Pyrroline-3-hydroxy-5-carboxylate => Hydroxyproline. Hydroxyproline + NADP+ <=> L-1-Pyrroline-3-hydroxy-5-carboxylate + NADPH + H+ (R03293, EC 1.5.1.2). Catalysed by pyrroline-5-carboxylate reductase: PYCR3, PYCR2, PYCR1.
  L-4-Hydroxyglutamate semialdehyde => L-erythro-4-Hydroxyglutamate. L-erythro-4-Hydroxyglutamate + NADH + H+ <=> L-4-Hydroxyglutamate semialdehyde + NAD+ + H2O (R05051, EC 1.2.1.88). Catalysed by 1-pyrroline-5-carboxylate dehydrogenase: ALDH4A1.
  L-erythro-4-Hydroxyglutamate => (4R)-4-Hydroxy-2-oxoglutarate. L-erythro-4-Hydroxyglutamate + 2-Oxoglutarate <=> (4R)-4-Hydroxy-2-oxoglutarate + L-Glutamate (R05052, EC 2.6.1.1). Catalysed by aspartate aminotransferase, cytoplasmic: GOT1 (113923638), GOT1L1 (113925179); aspartate aminotransferase, mitochondrial: GOT2 (113936390).
  (4R)-4-Hydroxy-2-oxoglutarate => Glyoxylate + Pyruvate. (4R)-4-Hydroxy-2-oxoglutarate <=> Pyruvate + Glyoxylate (R00471, EC 4.1.3.16). Catalysed by 4-hydroxy-2-oxoglutarate aldolase: HOGA1 (113919122).
  L-1-Pyrroline-3-hydroxy-5-carboxylate => L-erythro-4-Hydroxyglutamate. L-1-Pyrroline-3-hydroxy-5-carboxylate + NAD+ + 2 H2O <=> L-erythro-4-Hydroxyglutamate + NADH + H+ (R04444, EC 1.2.1.88). Catalysed by 1-pyrroline-5-carboxylate dehydrogenase: ALDH4A1.
  L-1-Pyrroline-3-hydroxy-5-carboxylate => L-erythro-4-Hydroxyglutamate. L-1-Pyrroline-3-hydroxy-5-carboxylate + NADP+ + 2 H2O <=> L-erythro-4-Hydroxyglutamate + NADPH + H+ (R04445, EC 1.2.1.88). Catalysed by 1-pyrroline-5-carboxylate dehydrogenase: ALDH4A1.
  D-Proline => 1-Pyrroline-2-carboxylate. D-Proline + Oxygen <=> 1-Pyrroline-2-carboxylate + Hydrogen peroxide (R02894, EC 1.4.3.3). Catalysed by D-amino-acid oxidase: DAO (113913371).
  Peptide => L-Proline. Peptide + H2O <=> L-Proline + Peptide (R00135, EC 3.4.11.5). Catalysed by cytosol aminopeptidase: LAP3 (113924687).
  trans-3-Hydroxy-L-proline => 1-Pyrroline-2-carboxylate. trans-3-Hydroxy-L-proline <=> 1-Pyrroline-2-carboxylate + H2O (R04374, EC 4.2.1.77). Catalysed by trans-L-3-hydroxyproline dehydratase: L3HYPDH (113909791).

## Modules complete in this genome
  Polyamine biosynthesis, arginine => ornithine => putrescine (M00134)
  GABA biosynthesis, eukaryotes, putrescine => GABA (M00135)
  Creatine pathway (M00047)
  Proline biosynthesis, glutamate => proline (M00015)
  Proline degradation, proline => glutamate (M00970)
  Proline metabolism (M00972)
